One subsystem of EMBL GEMs Cucumibacter marinus DSM 18995, a genome-scale metabolic model of Cucumibacter marinus DSM 18995: 26 reactions and 28 genes.
The model file names no subsystems; reactions are grouped by the subsystem or pathway that their identifiers have in BiGG, VMH, KEGG or MetaCyc, so a group may be only a fragment of its pathway.

reaction | equation | compartment | EC | gene rule | PMID
Calcium / sodium antiporter (1:1) | Calcium [cytosol] + Sodium [periplasm] ⇌ Sodium [cytosol] + Calcium [periplasm] | several | - | WP_029040642.1 | -
Chloride transport out via proton antiport (2:1) (periplasm) | H+ [cytosol] + 2 Chloride [periplasm] → 2 Chloride [cytosol] + H+ [periplasm] | several | - | WP_029040110.1 | -
Cobalt (Co+2) transport out via proton antiport (periplasm) | Co2+ [cytosol] + H+ [periplasm] → H+ [cytosol] + Co2+ [periplasm] | several | - | WP_029040285.1 or WP_029041649.1 | -
Iron (III) transport via ABC system (periplasm to cytoplasm) | ATP [cytosol] + H2O [cytosol] + Fe3+ [periplasm] → ADP [cytosol] + Fe3+ [cytosol] + H+ [cytosol] + Phosphate [cytosol] | several | 3.6.3.30 | WP_029040144.1 and WP_029041730.1 and WP_035872538.1 | -
Fe-enterobactin transport via ABC system (periplasm) | ATP [cytosol] + H2O [cytosol] + Fe-enterobactin [periplasm] → ADP [cytosol] + Fe-enterobactin [cytosol] + H+ [cytosol] + Phosphate [cytosol] | several | 3.6.3.34 | - | -
Fe-enterobactin reduction (Fe(III)-unloading) | 2 Fe-enterobactin + Reduced FMN → 2 Enterochelin + 2 Fe2+ + FMN + 2 H+ | cytosol | - | - | -
Iron (Fe+2) transport out via proton antiport (periplasm) | Fe2+ [cytosol] + H+ [periplasm] → H+ [cytosol] + Fe2+ [periplasm] | several | - | WP_029040285.1 | -
Iron (II) transport via ABC system (periplasm) | ATP [cytosol] + H2O [cytosol] + Fe2+ [periplasm] → ADP [cytosol] + Fe2+ [cytosol] + H+ [cytosol] + Phosphate [cytosol] | several | - | WP_051332302.1 | -
Enterochelin transport (secretion periplasm) | Enterochelin [periplasm] + H+ [periplasm] → H+ [cytosol] + Enterochelin [extracellular space] | several | - | WP_035871182.1 | -
Magnesium (Mg+2) ABC transporter (ubtake, periplasm) | ATP [cytosol] + H2O [cytosol] + Magnesium [periplasm] → ADP [cytosol] + H+ [cytosol] + Magnesium [cytosol] + Phosphate [cytosol] | several | 3.6.3.2 | WP_035871074.1 or WP_051332315.1 | -
Molybdate transport via ABC system (periplasm) | ATP [cytosol] + H2O [cytosol] + Molybdate [periplasm] → ADP [cytosol] + H+ [cytosol] + Molybdate [cytosol] + Phosphate [cytosol] | several | 3.6.3.29 | WP_051332774.1 and WP_051332775.1 and WP_081691650.1 | -
Sodium transport out via proton antiport (cytoplasm to periplasm) | Sodium [cytosol] + H+ [periplasm] → H+ [cytosol] + Sodium [periplasm] | several | - | WP_029040848.1 or WP_081691341.1 | -
Ammonia reversible transport (periplasm) | Ammonium [periplasm] ⇌ Ammonium [cytosol] | several | - | WP_035871945.1 (can also be spontaneous) | -
Nickle (Ni+2) transport out via proton antiport (periplasm) | Nickel [cytosol] + H+ [periplasm] → H+ [cytosol] + Nickel [periplasm] | several | - | WP_029040285.1 or WP_029041649.1 | -
Sulfate transport via ABC system (periplasm) | ATP [cytosol] + H2O [cytosol] + Sulfate [periplasm] → ADP [cytosol] + H+ [cytosol] + Phosphate [cytosol] + Sulfate [cytosol] | several | 3.6.3.25 | WP_051332774.1 and WP_051332775.1 and WP_081691650.1 | -
Thiosulfate transport via ABC system (periplasm) | ATP [cytosol] + H2O [cytosol] + Thiosulfate [periplasm] → ADP [cytosol] + H+ [cytosol] + Phosphate [cytosol] + Thiosulfate [cytosol] | several | 3.6.3.25 | - | -
Cadmium (Cd+2) transport out via proton antiport (periplasm) | Cadmium [cytosol] + H+ [periplasm] → H+ [cytosol] + Cadmium [periplasm] | several | - | WP_029040285.1 or WP_029041649.1 | -
Cadmium (+2) transport in via permease (no H+) | Cadmium [periplasm] → Cadmium [cytosol] | several | - | - | -
Copper (Cu+2) ABC transporter (periplasm) | ATP [cytosol] + Cu2+ [cytosol] + H2O [cytosol] → ADP [cytosol] + H+ [cytosol] + Phosphate [cytosol] + Cu2+ [periplasm] | several | 3.6.3.4 | WP_029041857.1 | -
Copper transport in via permease (no H+) | Cu2+ [periplasm] → Cu2+ [cytosol] | several | - | - | -
Potassium transport in via proton symport (periplasm) | H+ [periplasm] + Potassium [periplasm] → H+ [cytosol] + Potassium [cytosol] | several | - | WP_029039929.1 or (WP_029039929.1 and WP_029041629.1) | -
Potassium transport out via proton antiport (periplasm) | Potassium [cytosol] + H+ [periplasm] → H+ [cytosol] + Potassium [periplasm] | several | - | WP_029040848.1 or WP_051332268.1 | -
Manganese (Mn+2) transport out via proton antiport (periplasm) | Mn2+ [cytosol] + H+ [periplasm] → H+ [cytosol] + Mn2+ [periplasm] | several | - | WP_029040285.1 or WP_029041649.1 | -
Manganese Mn2 transport via ABC system periplasm | ATP [cytosol] + H2O [cytosol] + Mn2+ [periplasm] → ADP [cytosol] + H+ [cytosol] + Mn2+ [cytosol] + Phosphate [cytosol] | several | 3.6.3.35 | WP_029041093.1 and WP_029041094.1 and WP_029041095.1 and WP_035872038.1 | -
Zinc (Zn+2) transport out via proton antiport (periplasm) | Zinc [cytosol] + H+ [periplasm] → H+ [cytosol] + Zinc [periplasm] | several | - | WP_029040285.1 or WP_029041649.1 | -
Zinc (Zn+2) transport via ABC system (periplasm) | ATP [cytosol] + H2O [cytosol] + Zinc [periplasm] → ADP [cytosol] + H+ [cytosol] + Phosphate [cytosol] + Zinc [cytosol] | several | 3.6.3.5 | WP_029040605.1 and WP_029040606.1 and WP_035871489.1 | -

Genes: WP_029040642.1, WP_029040285.1, WP_029041649.1, WP_029040110.1, WP_029041857.1, WP_051332302.1, WP_029040144.1, WP_029041730.1, WP_035872538.1, WP_035871182.1, WP_029039929.1, WP_029041629.1, WP_029040848.1, WP_051332268.1, WP_035871074.1, WP_051332315.1, WP_029041093.1, WP_029041094.1, WP_029041095.1, WP_035872038.1, WP_051332774.1, WP_051332775.1, WP_081691650.1, WP_081691341.1, WP_035871945.1, WP_029040605.1, WP_029040606.1, WP_035871489.1

Subsystem: Inorganic Ion Transport and Metabolism